AMP biosynthesis via salvage pathway in Naumannella halotolerans

Class: Purine metabolism. Proteins placed by automatic annotation (unreviewed entries).

Sub-pathway: AMP from ADP
Step 1 of 1: adenylate kinase (EC 2.7.4.3). Genes: adk (CLV29_1947, A0A4R7JCU2)
  AMP + ATP = 2 ADP [RHEA:12973]

Sub-pathway: AMP from adenine
Step 1 of 1: adenine phosphoribosyltransferase (EC 2.4.2.7). Genes: apt (CLV29_1123, A0A4R7J888)
  AMP + diphosphate = 5-phospho-alpha-D-ribose 1-diphosphate + adenine [RHEA:16609]
